# Coenzyme metabolism > prenylquinone biosynthesis > accessory protein activities > ABC1-type kinase (COQ8)

Organism: Solanum lycopersicum
Source: MapMan bin assignment (PLAZA 5.0)

Genes assigned to this bin (1):
- LOC101251319 (aarF domain-containing protein kinase)

Identifier: 7.8.5.2
Parent bin: Coenzyme metabolism > prenylquinone biosynthesis > accessory protein activities
